Signaling pathways regulating pluripotency of stem cells - Equus caballus (horse)
KEGG pathway ecb04550
Organism: Equus caballus (horse) (Eukaryotes > Animals > Mammals > Perissodactyla)
Genes are placed on KEGG's reference pathway by orthology. The organism may not use every step.
Class: Cellular Processes > Cellular community - eukaryotes

Pluripotent stem cells (PSCs) are basic cells with an indefinite self-renewal capacity and the potential to generate all the cell types of the three germinal layers. The types of PSCs known to date include embryonic stem (ES) and induced pluripotent stem (iPS) cells. ES cells are derived from the inner cell mass (ICM) of blastocyst-stage embryos. iPS cells are generated by reprogramming somatic cells back to pluripotent state with defined reprogramming factors, Oct4, Sox2, Klf4 and c-Myc (also known as Yamanaka factors). PSCs including ES cells and iPS cells are categorized into two groups by their morphology, gene expression profile and external signal dependence. Conventional mouse-type ES/iPS cells are called 'naive state' cells. They are mainly maintained under the control of LIF and BMP signaling. On the other hand, human-type ES/iPS cells, which are in need of Activin and FGF signaling, are termed 'primed state'. However, these signaling pathways converge towards the activation of a core transcriptional network that is similar in both groups and involves OCt4, Nanog and Sox2. The three transcription factors and their downstream target genes coordinately promote self-renewal and pluripotency.

## Interactions and regulation (reference wiring, genes placed by orthology)
Key: -> activation, -| inhibition, => induced expression, =| repressed expression, --- binding, -+- dissociation, ..> indirect effect, -/- lost interaction, ... state change.
LIF -> LIFR/IL6ST
LIFR/IL6ST -> JAK1/JAK2/JAK3; GRB2; PIK3CD group (PIK3CD, PIK3CA, PIK3CB, PIK3R3, PIK3R1, PIK3R2)
PIK3CD group -> AKT2/AKT3/AKT1 (indirect effect)
GRB2 -> MAP2K1/MAP2K2 (indirect effect)
MAP2K1/MAP2K2 -> MAPK1/MAPK3 (phosphorylation)
MAPK1/MAPK3 -| TBX3
TBX3 => NANOG
NANOG => POU5F1
POU5F1 => SOX2
SOX2 => NANOG
JAK1/JAK2/JAK3 -> STAT3
STAT3 => KLF4; MYC
KLF4 => SOX2
INHBA group (INHBA, INHBB, INHBC, INHBE) -> ACVR1B group (ACVR1B, ACVR1C, ACVR2A, ACVR2B)
ACVR1B group -> SMAD2/SMAD3
NODAL -> ACVR1B group
BMP4 -> BMPR1A group (BMPR1A, BMPR1B, ACVR1, BMPR2)
BMPR1A group -> SMAD1/SMAD5/SMAD9
BMPR1A group -| MAPK1/MAPK3; MAPK11 group (MAPK11, MAPK12, MAPK14, MAPK13) (indirect effect)
SMAD1/SMAD5/SMAD9 => DUSP9; ID1 group (ID1, ID2, ID3, ID4)
SMAD1/SMAD5/SMAD9 --- SMAD4
DUSP9 -| MAPK1/MAPK3
WNT1 group (WNT1, WNT2B, WNT2, WNT3, WNT3A, WNT4, WNT5B, WNT5A, WNT6, WNT7B, WNT7A, WNT8B, WNT8A, WNT9A, WNT9B, WNT10B, WNT10A, WNT11, WNT16, 111768287 [WNT7]) -> FZD2 group (FZD2, FZD3, FZD4, FZD5, FZD8, FZD6, FZD7, FZD1, FZD10, FZD9)
FZD2 group -> DVL2/DVL1/DVL3
DVL2/DVL1/DVL3 -| GSK3B
GSK3B -| CTNNB1 (phosphorylation)
CTNNB1 -| TCF3
TCF3 =| ESRRB
the complex of APC/APC2 + AXIN1/AXIN2 + CTNNB1 -> TCF7
SMAD2/SMAD3 --- SMAD4
FGF2 -> FGFR1 group (FGFR1, FGFR2, FGFR3, FGFR4)
FGFR1 group -> HRAS group (HRAS, KRAS, NRAS, 100051785 [KRAS]); PIK3CD group
HRAS group -> RAF1
RAF1 -> MAP2K1/MAP2K2 (phosphorylation)
IGF1 -> IGF1R
IGF1R -> PIK3CD group
WNT1 group -> FZD2 group
GSK3B -| MYC (phosphorylation)

## Genes
LIF (100629131): leukemia inhibitory factor isoform X1 [K05419]
LIFR (100066903): leukemia inhibitory factor receptor [K05058]
IL6ST (100051700): interleukin-6 receptor subunit beta precursor [K05060]
JAK1 (100054008): tyrosine-protein kinase JAK1 isoform X1 [K11217; EC 2.7.10.2]
JAK2 (100051487): tyrosine-protein kinase JAK2 isoform X1 [K04447; EC 2.7.10.2]
JAK3 (100147451): tyrosine-protein kinase JAK3 isoform X1 [K11218; EC 2.7.10.2]
STAT3 (100034011): signal transducer and activator of transcription 3 [K04692]
KLF4 (100054047): Krueppel-like factor 4 isoform X2 [K17846]
SOX2 (100146979): transcription factor SOX-2 [K16796]
MYC (100068097): myc proto-oncogene protein [K04377]
GRB2 (100051866): growth factor receptor-bound protein 2 [K04364]
MAP2K1 (100065996): dual specificity mitogen-activated protein kinase kinase 1 isoform X2 [K04368; EC 2.7.12.2]
MAP2K2 (100063190): dual specificity mitogen-activated protein kinase kinase 2 [K04369; EC 2.7.12.2]
MAPK1 (100057701): mitogen-activated protein kinase 1 isoform X2 [K04371; EC 2.7.11.24]
MAPK3 (100066173): mitogen-activated protein kinase 3 [K04371; EC 2.7.11.24]
PIK3CD (100051623): phosphatidylinositol 4,5-bisphosphate 3-kinase catalytic subunit delta isoform isoform X1 [K00922; EC 2.7.1.153]
PIK3CA (100058141): phosphatidylinositol 4,5-bisphosphate 3-kinase catalytic subunit alpha isoform isoform X1 [K00922; EC 2.7.1.153]
PIK3CB (100051753): phosphatidylinositol 4,5-bisphosphate 3-kinase catalytic subunit beta isoform [K00922; EC 2.7.1.153]
PIK3R3 (100052122): phosphatidylinositol 3-kinase regulatory subunit gamma isoform X1 [K02649]
PIK3R1 (100050227): phosphatidylinositol 3-kinase regulatory subunit alpha isoform X3 [K02649]
PIK3R2 (100146348): phosphatidylinositol 3-kinase regulatory subunit beta [K02649]
AKT2 (100064671): RAC-beta serine/threonine-protein kinase [K04456; EC 2.7.11.1]
AKT3 (100054961): RAC-gamma serine/threonine-protein kinase isoform X1 [K04456; EC 2.7.11.1]
AKT1 (100061130): RAC-alpha serine/threonine-protein kinase isoform X1 [K04456; EC 2.7.11.1]
TBX3 (100056019): T-box transcription factor TBX3 isoform X1 [K10177]
NANOG (100061006): homeobox protein NANOG [K10164]
INHBA (100034076): inhibin beta A chain precursor [K04667]
INHBB (100067535): inhibin beta B chain [K22687]
INHBC (100053175): inhibin beta C chain [K22688]
INHBE (100050257): inhibin beta E chain [K22689]
NODAL (100072735): nodal homolog [K04666]
ACVR1B (100062619): activin receptor type-1B isoform X2 [K13567; EC 2.7.11.30]
ACVR1C (100059573): activin receptor type-1C [K13568; EC 2.7.11.30]
ACVR2A (100049823): activin receptor type-2A precursor [K04670; EC 2.7.11.30]
ACVR2B (100053588): activin receptor type-2B isoform X1 [K13596; EC 2.7.11.30]
SMAD2 (100033843): mothers against decapentaplegic homolog 2 isoform X1 [K04500]
SMAD3 (100033845): mothers against decapentaplegic homolog 3 isoform X1 [K23605]
BMP4 (100034048): bone morphogenetic protein 4 precursor [K04662]
BMPR1A (100064367): bone morphogenetic protein receptor type-1A [K04673; EC 2.7.11.30]
BMPR1B (100053554): bone morphogenetic protein receptor type-1B isoform X1 [K13578; EC 2.7.11.30]
ACVR1 (100050899): activin receptor type-1 isoform X2 [K04675; EC 2.7.11.30]
BMPR2 (100067195): bone morphogenetic protein receptor type-2 [K04671; EC 2.7.11.30]
SMAD1 (100033850): mothers against decapentaplegic homolog 1 [K04676]
SMAD5 (100033851): mothers against decapentaplegic homolog 5 [K16790]
SMAD9 (100062493): mothers against decapentaplegic homolog 9 isoform X1 [K16791]
SMAD4 (100033846): mothers against decapentaplegic homolog 4 [K04501]
ID1 (100068419): DNA-binding protein inhibitor ID-1 [K04680]
ID2 (100057240): DNA-binding protein inhibitor ID-2 [K17693]
ID3 (100071592): DNA-binding protein inhibitor ID-3 [K17694]
ID4 (100066589): DNA-binding protein inhibitor ID-4 [K17695]
DUSP9 (100057759): dual specificity protein phosphatase 9 [K18498; EC 3.1.3.16, 3.1.3.48]
MAPK11 (100056278): mitogen-activated protein kinase 11 isoform X1 [K04441; EC 2.7.11.24]
MAPK12 (100056239): mitogen-activated protein kinase 12 [K04441; EC 2.7.11.24]
MAPK14 (100063532): mitogen-activated protein kinase 14 isoform X1 [K04441; EC 2.7.11.24]
MAPK13 (106782258): mitogen-activated protein kinase 13 [K04441; EC 2.7.11.24]
WNT1 (100058859): proto-oncogene Wnt-1 [K03209]
WNT2B (100063931): protein Wnt-2b [K00182]
WNT2 (100056092): protein Wnt-2 precursor [K00182]
WNT3 (100049880): proto-oncogene Wnt-3 [K00312]
WNT3A (100061145): protein Wnt-3a [K00312]
WNT4 (100071678): protein Wnt-4 isoform X1 [K00408]
WNT5B (100056017): protein Wnt-5b [K00444]
WNT5A (100059157): protein Wnt-5a isoform X1 [K00444]
WNT6 (100058824): protein Wnt-6 isoform X1 [K00445]
WNT7B (100053027): protein Wnt-7b isoform X1 [K00572]
WNT7A (100055450): protein Wnt-7a [K00572]
111768287: wingless-type MMTV integration site family, member 7 [K00572]
WNT8B (100070360): protein Wnt-8b [K00714]
WNT8A (100072609): protein Wnt-8a isoform X3 [K00714]
WNT9A (100061110): protein Wnt-9a isoform X1 [K01064]
WNT9B (100063730): protein Wnt-9b [K01064]
WNT10B (100051649): protein Wnt-10b [K01357]
WNT10A (111773843): protein Wnt-10a [K01357]
WNT11 (100064184): protein Wnt-11 [K01384]
WNT16 (100071393): protein Wnt-16 [K01558]
FZD7 (102147960): frizzled-7 [K02432]
FZD1 (106783041): frizzled-1 [K02432]
FZD2 (100050809): frizzled-2 [K02235]
FZD3 (100054732): frizzled-3 [K02329]
FZD4 (100050465): frizzled-4 [K02354]
FZD5 (100146215): frizzled-5 [K02375]
FZD8 (111771171): LOW QUALITY PROTEIN: frizzled-8 [K02375]
FZD6 (100056351): frizzled-6 [K02376]
FZD10 (100062909): frizzled-10 [K02842]
FZD9 (100061635): frizzled-9 [K02842]
DVL2 (100061612): segment polarity protein dishevelled homolog DVL-2 isoform X1 [K02353]
DVL1 (100147200): segment polarity protein dishevelled homolog DVL-1 isoform X1 [K02353]
DVL3 (100147654): segment polarity protein dishevelled homolog DVL-3 isoform X1 [K02353]
GSK3B (100061033): glycogen synthase kinase-3 beta isoform X6 [K03083; EC 2.7.11.26]
AXIN1 (100065116): axin-1 isoform X1 [K02157]
AXIN2 (100630049): axin-2 [K04385]
APC (100064431): adenomatous polyposis coli protein [K02085]
APC2 (100147102): adenomatous polyposis coli protein 2 isoform X1 [K02085]
CTNNB1 (100055241): catenin beta-1 [K02105]
TCF3 (100147220): transcription factor E2-alpha isoform X1 [K09063]
ESRRB (100058699): steroid hormone receptor ERR2 isoform X1 [K08553]
TCF7 (100072786): transcription factor 7 isoform X1 [K02620]
POU5F1 (100050785): POU domain, class 5, transcription factor 1 isoform X1 [K09367]
FGF2 (100033955): fibroblast growth factor 2 [K18497]
FGFR1 (100057614): fibroblast growth factor receptor 1 isoform X1 [K04362; EC 2.7.10.1]
FGFR2 (100033956): fibroblast growth factor receptor 2 precursor [K05093; EC 2.7.10.1]
FGFR3 (100034114): fibroblast growth factor receptor 3 isoform X1 [K05094; EC 2.7.10.1]
FGFR4 (100068679): fibroblast growth factor receptor 4 isoform X2 [K05095; EC 2.7.10.1]
HRAS (100055481): GTPase HRas isoform X1 [K02833]
KRAS (100064473): GTPase KRas isoform X1 [K07827]
100051785: LOW QUALITY PROTEIN: GTPase KRas-like [K07827]
NRAS (100059469): GTPase NRas [K07828]
RAF1 (100051110): RAF proto-oncogene serine/threonine-protein kinase isoform X1 [K04366; EC 2.7.11.1]
IGF1 (100034198): insulin-like growth factor I precursor [K05459]
IGF1R (100055698): insulin-like growth factor 1 receptor [K05087; EC 2.7.10.1]
HESX1 (100050967): homeobox expressed in ES cells 1 [K09354]
ZIC3 (100054537): zinc finger protein ZIC 3 isoform X1 [K18487]
LEFTY1 (100147245): left-right determination factor 1 [K04668]
LEFTY2 (100054366): left-right determination factor 1-like isoform X1 [K04668]
SKIL (100057606): ski-like protein [K18499]
SMARCAD1 (100053412): SWI/SNF-related matrix-associated actin-dependent regulator of chromatin subfamily A containing DEAD/H box 1 isoform X1 [K14439; EC 5.6.2.-]
KAT6A (100050371): histone acetyltransferase KAT6A isoform X1 [K11305; EC 2.3.1.48]
SETDB1 (100059254): histone-lysine N-methyltransferase SETDB1 isoform X1 [K11421; EC 2.1.1.366]
JARID2 (100051819): protein Jumonji isoform X2 [K11478]
REST (100058152): RE1-silencing transcription factor [K09222]
RIF1 (100057721): telomere-associated protein RIF1 isoform X1 [K11138]
PCGF1 (100053783): polycomb group RING finger protein 1 isoform X2 [K11487]
PCGF2 (100055282): polycomb group RING finger protein 2 isoform X1 [K11460]
PCGF3 (100051730): polycomb group RING finger protein 3 [K11488]
BMI1 (102148742): polycomb complex protein BMI-1 [K11459]
100062658: polycomb group RING finger protein 5 isoform X1 [K11489]
PCGF5 (100062041): polycomb group RING finger protein 5 isoform X1 [K11489]
PCGF6 (100069783): polycomb group RING finger protein 6 isoform X2 [K11470]
PAX6 (100146390): paired box protein Pax-6 isoform X1 [K08031]
MEIS1 (100051257): homeobox protein Meis1 isoform X2 [K15613]
HOXA1 (100068884): homeobox protein Hox-A1 isoform X1 [K09301]
HOXB1 (100069386): homeobox protein Hox-B1 [K09301]
HOXD1 (100066405): homeobox protein Hox-D1 [K09301]
LHX5 (100056306): LIM/homeobox protein Lhx5 [K18493]
OTX1 (100051685): homeobox protein OTX1 isoform X2 [K09326]
NEUROG1 (100072700): neurogenin-1 [K09081]
HAND1 (100071390): heart- and neural crest derivatives-expressed protein 1 [K09071]
DLX5 (100052263): homeobox protein DLX-5 [K18489]
MYF5 (100060703): myogenic factor 5 [K18484]
ONECUT1 (100069457): hepatocyte nuclear factor 6 [K08026]
ISL1 (100052482): insulin gene enhancer protein ISL-1 [K09370]
ZFHX3 (100054244): zinc finger homeobox protein 3 [K09378]
ESX1 (102147825): homeobox protein ESX1 [K18491]
106781385: rhox homeobox family member 2 [K18491]

## Related pathways
MAPK signaling pathway; PI3K-Akt signaling pathway; Wnt signaling pathway; TGF-beta signaling pathway; JAK-STAT signaling pathway

## References
Bhartiya D and Lenka N (ed). Pluripotent Stem Cells InTech (2013) doi:10.5772/45917
Hassani SN et al. Signaling roadmap modulating naive and primed pluripotency. Stem Cells Dev 23:193-208 (2014) doi:10.1089/scd.2013.0368
Jaenisch R and Young R. Stem cells, the molecular circuitry of pluripotency and nuclear reprogramming. Cell 132:567-82 (2008) doi:10.1016/j.cell.2008.01.015
Zhang H and Wang ZZ. Mechanisms that mediate stem cell self-renewal and differentiation. J Cell Biochem 103:709-18 (2008) doi:10.1002/jcb.21460
Itoh F et al. Roles of TGF-beta family signals in the fate determination of pluripotent stem cells. Semin Cell Dev Biol 32C:98-106 (2014) doi:10.1016/j.semcdb.2014.05.017
Saunders A et al. Concise review: pursuing self-renewal and pluripotency with the stem cell factor Nanog. Stem Cells 31:1227-36 (2013) doi:10.1002/stem.1384
Kuijk EW et al. The different shades of mammalian pluripotent stem cells. Hum Reprod Update 17:254-71 (2011) doi:10.1093/humupd/dmq035
Okita K and Yamanaka S. Intracellular signaling pathways regulating pluripotency of embryonic stem cells. Curr Stem Cell Res Ther 1:103-11 (2006) doi:10.2174/157488806775269061
Niwa H et al. A parallel circuit of LIF signalling pathways maintains pluripotency of mouse ES cells. Nature 460:118-22 (2009) doi:10.1038/nature08113
Nakai-Futatsugi Y and Niwa H. Transcription factor network in embryonic stem cells: heterogeneity under the stringency. Biol Pharm Bull 36:166-70 (2013) doi:10.1248/bpb.b12-00958
Medvedev SP et al. Molecular basis of Mammalian embryonic stem cell pluripotency and self-renewal. Acta Naturae 2:30-46 (2010)
Scheper W and Copray S. The molecular mechanism of induced pluripotency: a two-stage switch. Stem Cell Rev 5:204-23 (2009) doi:10.1007/s12015-009-9077-x
Boyer LA et al. Core transcriptional regulatory circuitry in human embryonic stem cells. Cell 122:947-56 (2005) doi:10.1016/j.cell.2005.08.020
Wang L et al. The THO complex regulates pluripotency gene mRNA export and controls embryonic stem cell self-renewal and somatic cell reprogramming. Cell Stem Cell 13:676-90 (2013) doi:10.1016/j.stem.2013.10.008
Hasegawa Y et al. CCL2 enhances pluripotency of human induced pluripotent stem cells by activating hypoxia related genes. Sci Rep 4:5228 (2014) doi:10.1038/srep05228
Sui L et al. Signaling pathways during maintenance and definitive endoderm differentiation of embryonic stem cells. Int J Dev Biol 57:1-12 (2013) doi:10.1387/ijdb.120115ls
Do JT and Scholer HR. Regulatory circuits underlying pluripotency and reprogramming. Trends Pharmacol Sci 30:296-302 (2009) doi:10.1016/j.tips.2009.03.003
Pan G and Thomson JA. Nanog and transcriptional networks in embryonic stem cell pluripotency. Cell Res 17:42-9 (2007) doi:10.1038/sj.cr.7310125
Loh YH et al. The Oct4 and Nanog transcription network regulates pluripotency in mouse embryonic stem cells. Nat Genet 38:431-40 (2006) doi:10.1038/ng1760
Loh YH et al. Molecular framework underlying pluripotency. Cell Cycle 7:885-91 (2008) doi:10.4161/cc.7.7.5636
Greenow K and Clarke AR. Controlling the stem cell compartment and regeneration in vivo: the role of pluripotency pathways. Physiol Rev 92:75-99 (2012) doi:10.1152/physrev.00040.2010
